CMP-3-deoxy-D-manno-octulosonate biosynthesis in Cyclobacterium amurskyense

Class: Nucleotide-sugar biosynthesis. Proteins placed by automatic annotation (unreviewed entries).

Sub-pathway: CMP-3-deoxy-D-manno-octulosonate from 3-deoxy-D-manno-octulosonate and CTP
Step 1 of 1: 3-deoxy-manno-octulosonate cytidylyltransferase (EC 2.7.7.38). Genes: kdsB (CA2015_4698, A0A0H4Q075)
  3-deoxy-alpha-D-manno-oct-2-ulosonate + CTP = CMP-3-deoxy-beta-D-manno-octulosonate + diphosphate [RHEA:23448]
